# Exopolysaccharide biosynthesis - Streptomyces mobaraensis
KEGG pathway smob00543
Organism: Streptomyces mobaraensis (Prokaryotes > Bacteria > Actinomycetota > Streptomyces)
Projected from a reference pathway through KEGG orthologs, so not all of it need apply to this organism.
Only part of this genome's gene assignments is listed here.
Class: Metabolism > Glycan biosynthesis and metabolism

[Genes]
* J7W19_22230: undecaprenyl/decaprenyl-phosphate alpha-N-acetylglucosaminyl 1-phosphate transferase [K02851; EC 2.7.8.33, 2.7.8.35]
